Organism: Oxynema aestuarii AP17, genome GCF_012295525.1 (Cyanobacteriota); 3 of 4 orthologous groups of one pathway present.

- ProB, Glutamate 5-kinase (COG0263; EC 2.7.2.11): HCG48_RS10110 (WP_168569051.1, 370 aa)
- ProA, Gamma-glutamyl phosphate reductase (COG0014; EC 1.2.1.41): HCG48_RS05780 (WP_168571769.1, 435 aa), HCG48_RS18500 (WP_168570469.1, 423 aa)
- ProC, Pyrroline-5-carboxylate reductase (COG0345; EC 1.5.1.2): HCG48_RS02915 (WP_168567818.1, 268 aa)
Not found in this genome: OCDMu (COG2423)

Pathway or system: Proline biosynthesis.
